Regulon: LOC_Os07g10410 targets (part 5 of 10)
Species: Oryza sativa Japonica Group
Database: PlantRegMap

Genes with the motif in their promoter, continued:
LOC_Os12g10200, LOC_Os01g55920, LOC_Os12g38590, LOC_Os09g38020, LOC_Os10g31360, LOC_Os11g36570, LOC_Os06g10420, LOC_Os01g65340, LOC_Os12g02880, LOC_Os04g31720, LOC_Os07g47720, LOC_Os08g21890, LOC_Os09g08470, LOC_Os01g57460, LOC_Os02g55260, LOC_Os06g32750, LOC_Os06g27650, LOC_Os03g41612, LOC_Os12g29670, LOC_Os12g01090, LOC_Os02g58070, LOC_Os02g38910, LOC_Os03g62770, LOC_Os07g35550, LOC_Os04g23180,
LOC_Os06g36430, LOC_Os09g35620, LOC_Os06g30420, LOC_Os12g25190, LOC_Os05g09540, LOC_Os07g36960, LOC_Os11g38280, LOC_Os03g32200, LOC_Os05g52080, LOC_Os07g48820, LOC_Os06g12950, LOC_Os12g17290, LOC_Os07g28850, LOC_Os10g03540, LOC_Os12g19110, LOC_Os07g07220, LOC_Os08g41420, LOC_Os07g22024, LOC_Os09g32710, LOC_Os02g52790, LOC_Os03g22220, LOC_Os07g30890, LOC_Os02g15750, LOC_Os10g28790, LOC_Os01g73440,
LOC_Os01g49154, LOC_Os05g38219, LOC_Os02g02380, LOC_Os06g02510, LOC_Os01g59720, LOC_Os08g10710, LOC_Os06g47834, LOC_Os07g18980, LOC_Os12g33060, LOC_Os12g36640, LOC_Os01g73110, LOC_Os01g63330, LOC_Os03g19980, LOC_Os11g05340, LOC_Os11g19900, LOC_Os05g37080, LOC_Os01g18960, LOC_Os10g29660, LOC_Os04g41120, LOC_Os05g26870, LOC_Os06g04840, LOC_Os02g33790, LOC_Os11g37140, LOC_Os01g71490, LOC_Os04g31040,
LOC_Os01g70690, LOC_Os05g01190, LOC_Os08g32690, LOC_Os02g03250, LOC_Os02g44830, LOC_Os10g07180, LOC_Os12g40680, LOC_Os01g38170, LOC_Os01g56640, LOC_Os05g41570, LOC_Os05g40290, LOC_Os05g05830, LOC_Os11g01580, LOC_Os06g36310, LOC_Os08g02980, LOC_Os05g20420, LOC_Os02g34530, LOC_Os01g18250, LOC_Os09g12680, LOC_Os02g51400, LOC_Os03g02200, LOC_Os01g56860, LOC_Os05g23890, LOC_Os07g45080, LOC_Os05g48120,
LOC_Os11g14170, LOC_Os08g08100, LOC_Os05g45590, LOC_Os02g56000, LOC_Os09g29050, LOC_Os04g10820, LOC_Os04g57370, LOC_Os03g14070, LOC_Os05g35370, LOC_Os01g43690, LOC_Os05g38630, LOC_Os01g39700, LOC_Os06g41910, LOC_Os07g25980, LOC_Os04g21260, LOC_Os06g40500, LOC_Os08g33470, LOC_Os06g30460, LOC_Os07g24710, LOC_Os07g35630, LOC_Os10g35250, LOC_Os06g10800, LOC_Os06g46020, LOC_Os02g09440, LOC_Os06g09810,
LOC_Os03g22380, LOC_Os10g25680, LOC_Os12g23520, LOC_Os10g08430, LOC_Os05g28810, LOC_Os07g36860, LOC_Os06g07590, LOC_Os12g36960, LOC_Os01g24260, LOC_Os07g17040, LOC_Os02g02520, LOC_Os10g42080, LOC_Os06g09220, LOC_Os07g16780, LOC_Os12g28177, LOC_Os06g04360, LOC_Os05g41640, LOC_Os01g15020, LOC_Os11g34200, LOC_Os08g15790, LOC_Os12g12740, LOC_Os11g20170, LOC_Os12g42960, LOC_Os11g32350, LOC_Os02g09900,
LOC_Os06g14580, LOC_Os06g02700, LOC_Os07g26450, LOC_Os01g28220, LOC_Os07g32260, LOC_Os02g33750, LOC_Os07g33380, LOC_Os02g47190, ChrUn.fgenesh.gene.92, LOC_Os03g55260, LOC_Os03g26030, LOC_Os02g15370, LOC_Os02g55770, LOC_Os05g42940, LOC_Os10g10230, LOC_Os04g37430, LOC_Os01g05550, LOC_Os01g48390, LOC_Os02g58220, LOC_Os03g63910, LOC_Os12g01640, LOC_Os07g24280, LOC_Os11g07124, LOC_Os05g41490, LOC_Os03g44340,
LOC_Os02g49460, LOC_Os08g37380, LOC_Os10g42448, LOC_Os01g64300, LOC_Os08g18044, LOC_Os01g60090, LOC_Os08g23370, LOC_Os12g25500, LOC_Os10g38970, LOC_Os02g54040, LOC_Os08g02590, LOC_Os05g16130, LOC_Os12g43200, LOC_Os09g27460, LOC_Os12g30060, LOC_Os06g40420, LOC_Os01g28720, LOC_Os07g08410, LOC_Os04g55210, LOC_Os07g32160, LOC_Os06g40040, LOC_Os05g39470, LOC_Os04g35650, LOC_Os06g04510, LOC_Os06g08510,
LOC_Os08g30580, LOC_Os04g11590, LOC_Os06g11790, LOC_Os07g24170, LOC_Os08g40080, LOC_Os01g52430, LOC_Os04g15890, LOC_Os04g13550, LOC_Os01g08740, LOC_Os12g42820, LOC_Os08g25340, LOC_Os07g45730, LOC_Os09g03050, LOC_Os02g26730, LOC_Os12g05580, LOC_Os01g03770, LOC_Os12g35650, LOC_Os07g31250, LOC_Os01g51590, LOC_Os03g42490, LOC_Os02g16610, LOC_Os09g20840, LOC_Os02g56170, LOC_Os01g22309, LOC_Os02g04740,
LOC_Os12g10640, LOC_Os07g11340, LOC_Os01g71624, LOC_Os01g24590, LOC_Os04g27870, LOC_Os10g30040, LOC_Os10g20990, LOC_Os06g29270, LOC_Os04g43380, LOC_Os07g12340, LOC_Os12g33180, LOC_Os07g04730, LOC_Os01g64140, LOC_Os05g16990, LOC_Os01g36610, LOC_Os02g08520, LOC_Os01g14880, LOC_Os10g37010, LOC_Os12g28820, LOC_Os08g07640, LOC_Os01g64540, LOC_Os02g21090, LOC_Os01g18500, LOC_Os02g03260, LOC_Os12g10550,
LOC_Os05g25640, LOC_Os11g36660, LOC_Os12g42260, LOC_Os11g19320, LOC_Os12g01180, LOC_Os07g34090, LOC_Os09g07900, LOC_Os05g11340, LOC_Os04g44760, LOC_Os03g60520, LOC_Os12g07680, wsl6, LOC_Os11g38959, LOC_Os09g32095, LOC_Os10g12804, LOC_Os05g01410, LOC_Os01g70920, LOC_Os06g20500, LOC_Os09g02810, LOC_Os12g43370, LOC_Os04g04740, LOC_Os11g12800, LOC_Os09g28050, LOC_Os03g18410, LOC_Os04g30520,
LOC_Os02g14630, LOC_Os02g52934, LOC_Os03g08090, LOC_Os10g18520, LOC_Os06g36940, LOC_Os08g37050, LOC_Os05g06520, LOC_Os06g31360, LOC_Os08g08950, LOC_Os01g35370, LOC_Os03g05580, LOC_Os06g24460, LOC_Os11g43720, LOC_Os12g38130, LOC_Os08g19740, LOC_Os11g35800, LOC_Os09g17180, LOC_Os01g08770, LOC_Os01g44000, LOC_Os05g03620, LOC_Os06g17590, LOC_Os03g36520, LOC_Os08g16950, ChrSy.fgenesh.gene.81, LOC_Os11g37710,
LOC_Os02g46130, LOC_Os04g15550, LOC_Os12g07450, LOC_Os12g07380, LOC_Os01g13450, LOC_Os12g09080, LOC_Os07g26320, LOC_Os08g16060, LOC_Os10g40555, LOC_Os01g60540, LOC_Os03g13630, LOC_Os09g26190, LOC_Os11g05730, LOC_Os11g43934, LOC_Os07g41150, LOC_Os07g06750, LOC_Os09g20960, LOC_Os03g14334, LOC_Os12g16460, LOC_Os10g22300, LOC_Os12g33280, LOC_Os12g42540, LOC_Os05g07950, LOC_Os04g06170, LOC_Os01g13340,
LOC_Os07g47280, LOC_Os04g33310, LOC_Os11g24210, LOC_Os02g52580, LOC_Os12g43400, LOC_Os11g08360, LOC_Os01g61540, LOC_Os06g16860, LOC_Os04g10219, LOC_Os05g31390, LOC_Os02g04915, LOC_Os02g56210, LOC_Os03g52980, LOC_Os07g33630, LOC_Os01g16124, LOC_Os08g17270, LOC_Os01g21380, LOC_Os08g25710, LOC_Os01g55120, LOC_Os04g03730, LOC_Os05g06560, LOC_Os12g07260, LOC_Os03g59350, LOC_Os10g35060, LOC_Os03g25310,
LOC_Os10g11384, LOC_Os09g21160, 60SP0, LOC_Os02g28240, LOC_Os07g37810, LOC_Os06g09110, LOC_Os10g23310, LOC_Os01g10040, LOC_Os02g50270, LOC_Os09g10020, LOC_Os08g14840, LOC_Os04g07310, LOC_Os06g42710, LOC_Os01g56160, LOC_Os06g07670, LOC_Os03g63720, LOC_Os02g33920, LOC_Os01g64990, LOC_Os07g28700, LOC_Os06g47290, LOC_Os01g45750, LOC_Os03g38560, LOC_Os11g35940, LOC_Os03g52400, LOC_Os05g04670,
LOC_Os06g14870, LOC_Os03g60760, LOC_Os04g25880, LOC_Os06g23930, LOC_Os02g14890, LOC_Os09g14880, LOC_Os11g44490, LOC_Os05g34040, LOC_Os06g09600, LOC_Os12g07480, LOC_Os07g03250, LOC_Os02g56770, LOC_Os11g34700, LOC_Os02g01200, LOC_Os05g27610, LOC_Os12g40780, LOC_Os06g40720, LOC_Os07g43490, LOC_Os02g08030, LOC_Os07g33230, LOC_Os05g23670, LOC_Os12g39950, LOC_Os11g05394, LOC_Os01g22640, LOC_Os02g38320,
LOC_Os03g61890, LOC_Os01g71740, LOC_Os09g16500, LOC_Os06g36810, ChrUn.fgenesh.gene.83, LOC_Os08g12580, LOC_Os06g06510, LOC_Os06g07490, LOC_Os08g09650, LOC_Os01g36630, LOC_Os05g03510, LOC_Os04g35770, LOC_Os10g18010, LOC_Os05g43880, LOC_Os03g56300, LOC_Os11g45560, LOC_Os08g25950, LOC_Os07g38790, LOC_Os02g49830, LOC_Os02g57100, LOC_Os01g50410, LOC_Os05g48360, LOC_Os05g24030, LOC_Os10g32590, LOC_Os07g43180,
LOC_Os06g45440, LOC_Os01g23820, LOC_Os07g25380, LOC_Os07g23680, LOC_Os07g46810, LOC_Os05g48890, LOC_Os11g44850, LOC_Os12g13810, LOC_Os02g01765, LOC_Os04g18510, LOC_Os01g12500, LOC_Os04g39650, LOC_Os06g50630, LOC_Os05g11780, LOC_Os07g32690, LOC_Os07g37830, LOC_Os06g35840, LOC_Os02g34570, LOC_Os03g44240, LOC_Os02g08490, LOC_Os11g36900, LOC_Os12g08140, LOC_Os01g60430, LOC_Os08g10100, LOC_Os02g24750,
LOC_Os12g42290, LOC_Os01g28400, LOC_Os03g52870, LOC_Os08g06020, LOC_Os08g06840, LOC_Os06g10460, LOC_Os08g32600, LOC_Os09g18400, LOC_Os04g04070, LOC_Os04g26560, LOC_Os09g14960, LOC_Os05g28350, LOC_Os04g37630, LOC_Os02g29300, LOC_Os12g13530, LOC_Os10g22930, LOC_Os05g32690, LOC_Os05g38750, LOC_Os08g16410, LOC_Os06g01430, LOC_Os04g34160, LOC_Os08g08160, LOC_Os07g39260, LOC_Os07g41970, LOC_Os08g18079,
LOC_Os02g41530, LOC_Os02g54140, LOC_Os08g24140, LOC_Os01g62090, LOC_Os03g37340, LOC_Os08g33700, LOC_Os01g67150, LOC_Os12g25160, LOC_Os05g24210, LOC_Os09g28640, LOC_Os02g18710, LOC_Os06g44010, LOC_Os07g02030, LOC_Os09g13860, LOC_Os06g03910, LOC_Os04g21120, LOC_Os01g39660, LOC_Os12g28710, LOC_Os02g48920, LOC_Os08g43730, LOC_Os05g43970, LOC_Os06g42550, LOC_Os02g28460, LOC_Os07g49130, LOC_Os05g05150,
LOC_Os11g10810, LOC_Os10g16490, LOC_Os01g67360, LOC_Os06g33240, LOC_Os08g16840, LOC_Os04g37520, LOC_Os05g10510, LOC_Os11g39670, LOC_Os04g32420, LOC_Os01g01980, LOC_Os03g58940, LOC_Os01g41170, LOC_Os10g35350, LOC_Os02g26404, LOC_Os04g43340, LOC_Os04g55780, LOC_Os03g57660, LOC_Os07g41780, LOC_Os02g30050, LOC_Os09g21480, LOC_Os11g25020, LOC_Os02g12050, LOC_Os08g24530, LOC_Os04g59060, LOC_Os04g24120,
LOC_Os10g10929, LOC_Os07g37660, LOC_Os09g31518, LOC_Os05g31100, LOC_Os08g17990, LOC_Os03g01710, LOC_Os11g40520, LOC_Os09g34310, LOC_Os09g02640, LOC_Os08g12850, LOC_Os04g08480, LOC_Os07g36520, LOC_Os06g19500, LOC_Os10g19830, LOC_Os01g25270, LOC_Os02g03530, LOC_Os05g28060, LOC_Os12g08720, LOC_Os04g20610, LOC_Os06g06720, LOC_Os11g37010, LOC_Os12g11840, LOC_Os07g28230, LOC_Os06g21450, LOC_Os12g10900,
LOC_Os06g07620, LOC_Os04g04320, LOC_Os01g41270, LOC_Os08g23920, LOC_Os03g12330, LOC_Os02g07420, LOC_Os07g23460, LOC_Os12g04580, LOC_Os11g42300, LOC_Os03g47896, LOC_Os05g09000, LOC_Os01g08830, LOC_Os01g01230, LOC_Os07g31130, LOC_Os01g43250, LOC_Os10g33820, LOC_Os11g16360, LOC_Os02g56260, LOC_Os02g27380, LOC_Os11g37380, LOC_Os10g34540, LOC_Os05g23220, LOC_Os02g35320, LOC_Os02g47290, LOC_Os03g44180,
LOC_Os01g56050, LOC_Os01g72540, LOC_Os03g46740, LOC_Os03g46910, LOC_Os12g25530, LOC_Os02g55920, LOC_Os01g71710, LOC_Os08g25140, LOC_Os11g19850, LOC_Os01g22209, LOC_Os01g02480, LOC_Os05g09670, LOC_Os09g26330, LOC_Os04g49610, LOC_Os11g32630, LOC_Os04g20380, LOC_Os01g14890, LOC_Os03g02540, LOC_Os09g13030, LOC_Os06g33210, LOC_Os12g16970, LOC_Os10g22670, LOC_Os02g45950, LOC_Os04g56810, LOC_Os01g51770,
LOC_Os08g31190, LOC_Os06g09790, LOC_Os10g19200, LOC_Os01g43100, LOC_Os09g36530, LOC_Os04g57780, LOC_Os10g34083, LOC_Os01g14280, LOC_Os04g21020, LOC_Os12g31880, LOC_Os07g46470, LOC_Os07g31410, LOC_Os06g10010, LOC_Os05g33290, LOC_Os01g39136, LOC_Os09g20420, LOC_Os10g37980, LOC_Os06g48820, LOC_Os08g04580, LOC_Os02g33860, LOC_Os04g32930, LOC_Os07g36500, LOC_Os02g37760, LOC_Os07g35330, LOC_Os04g56040,
LOC_Os07g03270, LOC_Os10g29514, LOC_Os07g04970, LOC_Os02g01710, LOC_Os08g25560, LOC_Os03g42630, LOC_Os07g08320, LOC_Os02g02390, LOC_Os06g03160, LOC_Os08g05460, LOC_Os03g10590, LOC_Os09g35720, LOC_Os09g29550, LOC_Os03g06950, LOC_Os04g57790, LOC_Os09g23820, LOC_Os01g73750, LOC_Os03g48830, LOC_Os07g12570, LOC_Os03g13190, LOC_Os01g65260, LOC_Os02g47440, LOC_Os01g40600, LOC_Os01g33830, LOC_Os08g19105,
LOC_Os12g40550, LOC_Os02g01040, LOC_Os01g67160, LOC_Os07g09630, LOC_Os06g11640, LOC_Os08g17600, LOC_Os03g36080, LOC_Os04g05570, LOC_Os10g36750, LOC_Os01g47620, LOC_Os09g21240, LOC_Os06g05640, LOC_Os11g10400, LOC_Os01g36090, LOC_Os02g55070, LOC_Os06g41690, LOC_Os10g07554, LOC_Os03g17670, LOC_Os03g08120, LOC_Os09g21350, LOC_Os09g33559, LOC_Os01g74360, LOC_Os02g03230, LOC_Os03g37090, LOC_Os12g16860,
LOC_Os08g36800, LOC_Os02g02740, LOC_Os10g11710, LOC_Os01g09160, LOC_Os06g21650, LOC_Os04g02400, LOC_Os02g52070, LOC_Os06g41890, LOC_Os09g04995, LOC_Os03g13360, LOC_Os06g23770, LOC_Os12g43310, LOC_Os08g40070, LOC_Os01g47670, LOC_Os01g13310, LOC_Os06g16040, LOC_Os07g36810, LOC_Os06g32850, LOC_Os01g06150, LOC_Os04g28440, LOC_Os07g13660, LOC_Os06g14860, LOC_Os03g32660, LOC_Os07g40620, LOC_Os04g43690,
LOC_Os04g19490, LOC_Os05g35470, LOC_Os06g08760, LOC_Os01g12520, LOC_Os02g36360, LOC_Os06g04190, LOC_Os02g22084, LOC_Os04g15000, LOC_Os07g08210, LOC_Os05g39370, LOC_Os08g23829, LOC_Os09g38600, LOC_Os02g36320, LOC_Os10g38550, LOC_Os08g04180, LOC_Os09g08000, LOC_Os11g34330, LOC_Os10g25250, LOC_Os02g10300, LOC_Os12g42930, LOC_Os01g67220, LOC_Os08g03420, LOC_Os05g44770, LOC_Os11g47260, LOC_Os03g44270,
LOC_Os02g07060, LOC_Os05g07890, LOC_Os09g32976, LOC_Os07g28860, LOC_Os03g48904, LOC_Os03g46850, LOC_Os04g15944, LOC_Os03g07000, LOC_Os02g02360, LOC_Os11g08970, LOC_Os10g29495, LOC_Os07g04580, LOC_Os10g25430, LOC_Os06g30230, LOC_Os10g08910, LOC_Os08g37240, LOC_Os12g10100, LOC_Os05g41980, LOC_Os05g31700, LOC_Os04g56000, LOC_Os02g09810, LOC_Os08g27330, LOC_Os09g01500, LOC_Os04g46030, LOC_Os05g34470,
LOC_Os12g32530, LOC_Os09g30466, LOC_Os11g08670, LOC_Os02g47744, LOC_Os06g03500, LOC_Os11g16430, LOC_Os07g40560, LOC_Os02g28700, LOC_Os01g45060, LOC_Os08g24090, LOC_Os04g29380, LOC_Os10g15360, LOC_Os09g26530, LOC_Os04g09530, LOC_Os09g27950, LOC_Os08g14360, LOC_Os03g13760, LOC_Os10g24300, LOC_Os10g03780, LOC_Os03g36910, LOC_Os06g21690, LOC_Os11g35600, LOC_Os01g50560, LOC_Os05g41795, LOC_Os02g36990,
LOC_Os09g09560, LOC_Os12g37400, LOC_Os12g34260, LOC_Os12g38210, LOC_Os09g19910, LOC_Os10g13590, LOC_Os07g09370, LOC_Os09g28820, LOC_Os11g03450, LOC_Os09g18340, LOC_Os01g73160, LOC_Os08g20100, LOC_Os01g08430, LOC_Os06g31400, LOC_Os05g40840, LOC_Os05g04510, LOC_Os03g45860, LOC_Os01g71262, LOC_Os09g03740, LOC_Os06g04600, LOC_Os02g56090, LOC_Os03g14915, LOC_Os07g18810, LOC_Os02g19629, LOC_Os01g39100,
LOC_Os12g16790, LOC_Os05g07880, LOC_Os06g12280, LOC_Os08g12059, LOC_Os04g55220, LOC_Os11g02210, LOC_Os04g25180, LOC_Os03g29460, LOC_Os06g13070, LOC_Os07g27110, LOC_Os10g22760, LOC_Os06g13640, LOC_Os05g28460, LOC_Os11g38630, LOC_Os07g43030, LOC_Os01g35990, LOC_Os08g39140, LOC_Os01g06510, LOC_Os03g56790, LOC_Os12g03580, LOC_Os06g38056, LOC_Os03g14860, LOC_Os06g42540, LOC_Os06g14950, LOC_Os02g19150,
LOC_Os11g31610, LOC_Os06g45600, LOC_Os02g35530, LOC_Os01g22390, LOC_Os01g13660, LOC_Os07g06410, LOC_Os07g02720, LOC_Os05g40640, LOC_Os04g29240, LOC_Os02g49260, LOC_Os05g49640, LOC_Os01g48080, LOC_Os01g69270, LOC_Os03g47100, LOC_Os08g44050, LOC_Os07g45000, LOC_Os09g37880, LOC_Os07g05020, LOC_Os03g10420, LOC_Os08g44530, LOC_Os05g11700, LOC_Os08g15830, LOC_Os04g30680, LOC_Os01g71100, LOC_Os07g31000,
LOC_Os12g34920, LOC_Os04g40370, LOC_Os10g37610, LOC_Os09g24954, LOC_Os10g25210, LOC_Os08g04800, LOC_Os06g01010, LOC_Os11g30590, LOC_Os08g35210, LOC_Os06g20530, LOC_Os07g17870, LOC_Os11g45660, LOC_Os08g37290, LOC_Os05g51110, LOC_Os11g32390, LOC_Os07g38880, LOC_Os08g27370, LOC_Os09g07780, LOC_Os11g45140, LOC_Os02g49280, LOC_Os10g32240, LOC_Os11g04274, LOC_Os12g29400, LOC_Os05g15650, LOC_Os09g36170,
LOC_Os01g55170, LOC_Os11g39568, LOC_Os07g07360, LOC_Os05g35490, LOC_Os11g04340, LOC_Os10g37690, LOC_Os10g19210, LOC_Os03g59190, LOC_Os02g13650, LOC_Os05g50850, LOC_Os06g04570, LOC_Os06g41870, LOC_Os01g32000, LOC_Os06g03130, LOC_Os07g13580, LOC_Os10g24020, LOC_Os03g44440, LOC_Os07g41120, LOC_Os08g09970, LOC_Os10g35830, LOC_Os02g47010, LOC_Os10g17570, LOC_Os08g35190, LOC_Os03g05780, LOC_Os06g14170,
LOC_Os01g52060, LOC_Os01g74550, LOC_Os07g20450, LOC_Os04g26510, LOC_Os08g33200, LOC_Os04g08070, LOC_Os07g36910, LOC_Os03g22070, LOC_Os06g50970, LOC_Os10g31520, LOC_Os06g35950, LOC_Os07g20580, LOC_Os03g57080, LOC_Os10g36360, LOC_Os11g47494, LOC_Os03g51556, LOC_Os04g38630, LOC_Os04g28830, LOC_Os08g30690, LOC_Os02g16550, LOC_Os03g04560, LOC_Os11g08230, LOC_Os05g39360, LOC_Os12g07710, LOC_Os05g02410,
LOC_Os06g46720, LOC_Os03g16870, LOC_Os03g20690, LOC_Os02g04260, LOC_Os10g35270, LOC_Os07g14530, LOC_Os05g05690, LOC_Os01g71020, LOC_Os01g40980, LOC_Os08g13240, LOC_Os02g04720, LOC_Os02g50420, LOC_Os02g48670, LOC_Os10g24190, LOC_Os03g29260, LOC_Os10g01410, LOC_Os01g41310, LOC_Os02g43380, LOC_Os11g22090, LOC_Os01g29590, LOC_Os02g44090, LOC_Os07g07770, LOC_Os03g17720, LOC_Os07g24090, LOC_Os05g02100,
LOC_Os11g28920, LOC_Os06g03040, LOC_Os06g39650, LOC_Os06g20470, LOC_Os06g24130, LOC_Os01g71360, LOC_Os01g18880, LOC_Os12g16450, LOC_Os01g08600, LOC_Os06g37740, LOC_Os08g32990, LOC_Os10g15240, LOC_Os07g18510, LOC_Os12g43730, LOC_Os05g26120, LOC_Os01g73880, LOC_Os04g31840, LOC_Os03g21980, LOC_Os03g55150, LOC_Os04g55240, LOC_Os12g35920, LOC_Os07g07820, LOC_Os06g08990, LOC_Os09g32169, LOC_Os01g34090,
LOC_Os09g32120, LOC_Os03g10700, LOC_Os03g55330, LOC_Os12g11170, LOC_Os10g40580, LOC_Os09g30290, LOC_Os07g02950, LOC_Os04g43750, LOC_Os02g24020, LOC_Os06g06260, LOC_Os09g20210, LOC_Os11g05310, LOC_Os12g42210, LOC_Os05g32600, LOC_Os03g58590, LOC_Os01g29580, LOC_Os06g13810, LOC_Os03g58410, LOC_Os09g36490, LOC_Os05g13480, LOC_Os11g14810, LOC_Os07g33290, LOC_Os12g39350, LOC_Os11g35050, LOC_Os02g35260,
LOC_Os01g03020, LOC_Os12g14350, LOC_Os03g24610, LOC_Os03g20820, LOC_Os06g29200, LOC_Os02g33170, LOC_Os12g36620, LOC_Os01g52440, LOC_Os11g37320, LOC_Os02g42330, LOC_Os08g40100, LOC_Os03g05630, LOC_Os12g07740, LOC_Os08g41380, LOC_Os08g15070, LOC_Os10g27330, LOC_Os06g03210, LOC_Os08g18860, LOC_Os03g44990, LOC_Os02g26700, LOC_Os03g11690, LOC_Os03g60180, LOC_Os06g39080, LOC_Os06g21330, LOC_Os01g36760,
LOC_Os07g01800, LOC_Os02g38420, LOC_Os07g36000, LOC_Os10g06780, LOC_Os05g48830, LOC_Os08g31950, LOC_Os09g26230, LOC_Os04g16630, LOC_Os12g34310, LOC_Os03g28175, LOC_Os02g48470, LOC_Os03g25250, LOC_Os08g21260, LOC_Os04g58890, LOC_Os11g34540, ChrSy.fgenesh.gene.9, LOC_Os08g23880, LOC_Os04g24240, LOC_Os12g39460, LOC_Os08g37360, LOC_Os02g06540, LOC_Os05g08760, LOC_Os10g08014, LOC_Os06g30440, LOC_Os08g25430,
LOC_Os06g31770, LOC_Os05g30860, LOC_Os11g01210, LOC_Os07g44950, LOC_Os03g31090, LOC_Os01g51730, LOC_Os11g35320, LOC_Os03g17230, LOC_Os08g37940, LOC_Os04g30570, LOC_Os09g28250, LOC_Os06g14700, LOC_Os05g34660, LOC_Os05g35444, LOC_Os02g13790, LOC_Os01g12160, LOC_Os03g56960, LOC_Os09g20530, LOC_Os03g36380, LOC_Os09g02830, LOC_Os03g51890, LOC_Os11g23080, LOC_Os01g36772, LOC_Os09g39130, LOC_Os06g33470,
LOC_Os03g37920, LOC_Os06g22170, LOC_Os04g59460, LOC_Os12g37669, LOC_Os03g10180, LOC_Os12g42170, LOC_Os09g15220, LOC_Os06g04350, LOC_Os01g23290, LOC_Os05g04370, LOC_Os01g62180, LOC_Os10g05880, LOC_Os03g06070, LOC_Os06g12660, LOC_Os07g13440, LOC_Os05g08460, LOC_Os03g44200, LOC_Os04g21230, LOC_Os02g54770, LOC_Os01g52810, LOC_Os07g07260, LOC_Os01g36830, LOC_Os08g35880, LOC_Os06g24030, LOC_Os02g51310,
LOC_Os08g08520, LOC_Os10g32580, LOC_Os10g35460, LOC_Os01g15300, LOC_Os01g45624, LOC_Os05g45770, LOC_Os12g04850, LOC_Os01g74110, LOC_Os02g16790, LOC_Os02g41570, LOC_Os01g40680, LOC_Os07g27710, LOC_Os05g33514, LOC_Os06g35740, LOC_Os08g38110, LOC_Os07g23390, LOC_Os03g61800, LOC_Os12g03090, LOC_Os12g37230, LOC_Os09g36890, LOC_Os02g14120, LOC_Os11g41250, LOC_Os03g38880, LOC_Os03g62430, LOC_Os03g44010,
LOC_Os07g07450, LOC_Os10g30770, LOC_Os08g34430, LOC_Os02g07560, LOC_Os01g19610, LOC_Os07g14940, LOC_Os06g13090, LOC_Os02g02240, LOC_Os08g24150, LOC_Os08g06870, LOC_Os02g03560, LOC_Os06g05790, LOC_Os06g20110, LOC_Os02g46800, LOC_Os08g24810, LOC_Os05g48320, LOC_Os02g20090, LOC_Os05g33720, LOC_Os07g30540, LOC_Os04g45750, LOC_Os03g27350, LOC_Os09g03330, LOC_Os04g39160, LOC_Os12g37870, LOC_Os10g41660,
LOC_Os04g18740, LOC_Os04g11520, LOC_Os09g37720, LOC_Os04g03920, LOC_Os06g36830, LOC_Os05g04530, LOC_Os03g37060, LOC_Os06g14090, LOC_Os05g07440, LOC_Os04g52420, LOC_Os05g28760, LOC_Os03g30290, LOC_Os08g34240, LOC_Os01g09940, LOC_Os03g02544, LOC_Os10g33460, LOC_Os01g24820, LOC_Os01g68080, LOC_Os03g30660, LOC_Os04g44100, LOC_Os06g50760, LOC_Os08g03240, LOC_Os04g36020, LOC_Os05g08890, LOC_Os03g01340,
LOC_Os08g14370, LOC_Os02g37890, LOC_Os09g33650, LOC_Os08g15620, LOC_Os05g05130, LOC_Os02g02510, LOC_Os11g36940, LOC_Os07g12480, LOC_Os09g38330, LOC_Os01g51720, LOC_Os03g41879, LOC_Os02g05365, LOC_Os04g09790, LOC_Os05g15100, LOC_Os07g42150, LOC_Os09g20870, LOC_Os01g38090, LOC_Os10g38386, LOC_Os03g18850, LOC_Os08g04220, LOC_Os01g05460, LOC_Os11g18070, LOC_Os04g21650, LOC_Os02g40930, LOC_Os05g06860,
LOC_Os09g24050, LOC_Os06g33650, LOC_Os08g30230, LOC_Os04g23250, LOC_Os01g32710, LOC_Os09g04210, LOC_Os09g29510, LOC_Os07g29210, LOC_Os11g24570, LOC_Os03g25945, LOC_Os07g28210, LOC_Os03g58750, LOC_Os11g11050, LOC_Os02g30450, LOC_Os11g07490, LOC_Os10g04660, LOC_Os02g09280, LOC_Os05g42424, LOC_Os04g27820, LOC_Os02g19860, LOC_Os03g56360, LOC_Os09g39330, LOC_Os05g41690, LOC_Os01g01380, LOC_Os01g12060,
LOC_Os08g05550, LOC_Os02g31150, LOC_Os07g11170, LOC_Os06g03820, LOC_Os05g37180, LOC_Os01g14070, LOC_Os12g14120, LOC_Os05g34910, LOC_Os11g09510, LOC_Os05g18480, LOC_Os11g46870, LOC_Os11g32720, LOC_Os02g18064, LOC_Os04g28370, LOC_Os05g32820, LOC_Os02g35100, LOC_Os02g33270, LOC_Os10g42800, LOC_Os01g47270, LOC_Os10g29040, LOC_Os11g29750, LOC_Os12g31840, LOC_Os12g04990, LOC_Os10g21540, LOC_Os03g45330,
LOC_Os03g37869, LOC_Os05g27180, LOC_Os07g23560, LOC_Os06g48650, LOC_Os02g19000, LOC_Os01g36120, LOC_Os02g26580, LOC_Os07g43860, LOC_Os11g25380, LOC_Os03g05770, LOC_Os02g38290, LOC_Os02g20350, LOC_Os06g30780, LOC_Os02g16560, LOC_Os02g43519, LOC_Os07g44360, LOC_Os08g09960, LOC_Os08g28890, LOC_Os03g19690, LOC_Os09g04670, LOC_Os05g47670, LOC_Os02g51130, LOC_Os03g27850, LOC_Os01g07050, LOC_Os06g12590,
LOC_Os04g32490, LOC_Os10g32960, LOC_Os05g04860, LOC_Os02g08080, LOC_Os09g20340, LOC_Os08g16170, LOC_Os04g54630, LOC_Os03g64140, LOC_Os06g44830, LOC_Os02g07800, LOC_Os10g21890, LOC_Os03g03710, LOC_Os09g01670, LOC_Os01g42710, LOC_Os06g14190, LOC_Os01g23380, LOC_Os07g49430, LOC_Os09g13530, LOC_Os09g28940, LOC_Os11g29260, LOC_Os04g55120, LOC_Os06g02160, LOC_Os04g35250, LOC_Os12g34850, LOC_Os04g08240,
LOC_Os03g61540, LOC_Os10g10390, LOC_Os08g06620, LOC_Os11g37370, LOC_Os01g61814, LOC_Os02g12670, LOC_Os07g36890, LOC_Os03g47804, LOC_Os04g08200, LOC_Os04g59040, LOC_Os07g30640, LOC_Os01g09220, LOC_Os05g40230, LOC_Os02g26780, LOC_Os10g31110, LOC_Os05g12250, LOC_Os07g39000, LOC_Os03g43150, LOC_Os03g04910, LOC_Os06g24390, LOC_Os05g41120, LOC_Os03g31120, LOC_Os02g14460, LOC_Os04g39000, LOC_Os10g40300,
LOC_Os10g40540, LOC_Os11g05210, LOC_Os11g19740, LOC_Os01g19200, LOC_Os07g26720, LOC_Os05g17849, LOC_Os08g42170, LOC_Os04g33040, LOC_Os06g07850, LOC_Os03g42310, LOC_Os04g19920, LOC_Os01g68860, LOC_Os11g29580, LOC_Os04g40460, LOC_Os05g35540, LOC_Os03g24750, LOC_Os09g21040, LOC_Os11g35180, LOC_Os08g44190, LOC_Os03g52230, LOC_Os06g49680, LOC_Os01g53720, LOC_Os06g32460, LOC_Os07g12280, LOC_Os04g33350,
LOC_Os12g39750, LOC_Os12g09840, LOC_Os08g24330, LOC_Os02g55020, LOC_Os10g03420, LOC_Os09g18440, LOC_Os11g19690, LOC_Os04g42280, LOC_Os01g48640, LOC_Os05g08530, LOC_Os01g52670, LOC_Os10g04610, LOC_Os03g19560, LOC_Os06g29190, LOC_Os02g14330, LOC_Os06g30470, LOC_Os06g38750, LOC_Os11g08290, LOC_Os02g42580, LOC_Os07g18480, ChrSy.fgenesh.gene.86, LOC_Os03g11350, LOC_Os05g45220, LOC_Os10g37580, LOC_Os01g54420,
LOC_Os05g23420, LOC_Os09g11370, LOC_Os08g36240, LOC_Os02g15610, LOC_Os01g54020, LOC_Os06g06410, LOC_Os08g06470, LOC_Os04g45610, LOC_Os12g11300, LOC_Os12g26270, LOC_Os06g02840, LOC_Os11g40110, LOC_Os08g07040, LOC_Os01g68390, LOC_Os02g56990, LOC_Os01g46720, LOC_Os12g11270, LOC_Os06g36000, LOC_Os01g01540, LOC_Os12g28960, LOC_Os05g03000, LOC_Os03g46134, LOC_Os05g03972, LOC_Os04g21720, LOC_Os12g38230,
LOC_Os11g07340, LOC_Os06g08660, LOC_Os04g52580, LOC_Os08g31590, LOC_Os10g09150, LOC_Os10g20210, LOC_Os03g46420, LOC_Os02g28465, LOC_Os05g19020, LOC_Os05g11980, LOC_Os10g24880, LOC_Os01g39760, LOC_Os07g38600, LOC_Os08g24160, LOC_Os05g05500, LOC_Os12g25968, LOC_Os02g21280, LOC_Os12g40750, LOC_Os01g14960, LOC_Os09g36982, LOC_Os05g32310, LOC_Os02g28140, LOC_Os08g32070, LOC_Os08g34190, LOC_Os05g15380,
LOC_Os03g40930, LOC_Os11g22430, LOC_Os05g48840, LOC_Os01g36410, LOC_Os01g63110, LOC_Os03g48140, LOC_Os07g46640, LOC_Os12g17120, LOC_Os12g01950, LOC_Os03g56370, LOC_Os06g44240, LOC_Os04g12180, LOC_Os06g13020, LOC_Os02g12140, LOC_Os08g42920, LOC_Os06g39880, LOC_Os05g45450, LOC_Os12g11160, LOC_Os01g60470, LOC_Os04g51009, LOC_Os04g20950, LOC_Os04g10730, LOC_Os01g46280, LOC_Os08g06040, LOC_Os01g15060,
LOC_Os05g35900, LOC_Os02g51360, LOC_Os03g32700, LOC_Os01g25890, LOC_Os07g41630, LOC_Os09g39810, LOC_Os10g29210, LOC_Os05g05520, LOC_Os07g30380, LOC_Os02g04770, LOC_Os03g31634, LOC_Os02g25230, LOC_Os09g02300, LOC_Os02g42090, LOC_Os07g01770, LOC_Os05g38860, LOC_Os04g10780, LOC_Os05g28720, LOC_Os03g63680, LOC_Os11g40420, LOC_Os07g43830, LOC_Os08g02204, LOC_Os09g25580, LOC_Os02g52900, LOC_Os11g42370,
LOC_Os09g26610, LOC_Os05g18700, LOC_Os11g03400, LOC_Os07g27230, LOC_Os05g16110, LOC_Os07g09950, LOC_Os01g39134, LOC_Os04g34970, LOC_Os07g40550, LOC_Os10g32820, LOC_Os06g08920, LOC_Os11g38510, LOC_Os05g32070, LOC_Os11g44780, LOC_Os07g33910, LOC_Os06g11370, LOC_Os04g45310, LOC_Os04g58550, LOC_Os02g07250, LOC_Os11g32790, LOC_Os01g25940, LOC_Os03g08380, LOC_Os06g22540, LOC_Os02g50060, LOC_Os06g25990,
LOC_Os08g01480, LOC_Os06g49080, LOC_Os03g27770, LOC_Os01g32439, LOC_Os07g08160, LOC_Os06g45040, LOC_Os02g48950, LOC_Os01g16146, LOC_Os05g38020, LOC_Os01g29570, LOC_Os08g37550, LOC_Os07g38910, LOC_Os04g31804, LOC_Os01g56590, LOC_Os08g36700, LOC_Os06g33170, LOC_Os03g39100, LOC_Os08g02610, LOC_Os06g16430, LOC_Os05g49440, LOC_Os04g49685, LOC_Os01g19860, LOC_Os11g35410, LOC_Os03g45800, LOC_Os08g38670,
LOC_Os02g10690, LOC_Os07g28830, LOC_Os11g35300, LOC_Os07g28790, LOC_Os12g41890, LOC_Os06g44770, LOC_Os11g03650, LOC_Os06g48270, LOC_Os02g13910, LOC_Os12g29230, LOC_Os04g42090, LOC_Os02g57924, LOC_Os03g44636, LOC_Os06g01140, LOC_Os07g47420, LOC_Os03g13310, LOC_Os06g12490, LOC_Os05g40720, LOC_Os05g35730, LOC_Os03g55704, LOC_Os01g20800, LOC_Os05g38130, LOC_Os07g01114, LOC_Os11g09670, LOC_Os11g24484
